L-phenylalanine biosynthesis in Phenylobacterium kunshanense

Class: Amino-acid biosynthesis. Proteins placed by automatic annotation (unreviewed entries).

Sub-pathway: phenylpyruvate from prephenate
Step 1 of 1: prephenate dehydratase (EC 4.2.1.51). Genes: DJ019_06885 (A0A328BNY0)
  prephenate + H(+) = 3-phenylpyruvate + CO2 + H2O [RHEA:21648]
